A KEGG organism pathway
Organism: Glarea lozoyensis (Eukaryotes > Fungi > Ascomycetes > Leotiomycetes)
Derived from the reference map by orthology, which does not show that the pathway is active here.

Reactions:
- L-Tyrosine => L-Tyrosyl-tRNA(Tyr). ATP + L-Tyrosine + tRNA(Tyr) <=> AMP + Diphosphate + L-Tyrosyl-tRNA(Tyr) (R02918, EC 6.1.1.1). Catalysed by tyrosyl-tRNA synthetase: GLAREA_02056, GLAREA_04208, GLAREA_05003.
- L-Alanine => L-Alanyl-tRNA. ATP + L-Alanine + tRNA(Ala) <=> AMP + Diphosphate + L-Alanyl-tRNA (R03038, EC 6.1.1.7). Catalysed by alanyl-tRNA synthetase: GLAREA_08062.
- L-Arginine => L-Arginyl-tRNA(Arg). ATP + L-Arginine + tRNA(Arg) <=> AMP + Diphosphate + L-Arginyl-tRNA(Arg) (R03646, EC 6.1.1.19). Catalysed by arginyl-tRNA synthetase: GLAREA_06011.
- L-Asparagine => L-Asparaginyl-tRNA(Asn). ATP + L-Asparagine + tRNA(Asn) <=> AMP + Diphosphate + L-Asparaginyl-tRNA(Asn) (R03648, EC 6.1.1.22). Catalysed by asparaginyl-tRNA synthetase: GLAREA_09943, GLAREA_10009.
- L-Asparaginyl-tRNA(Asn) => L-Aspartyl-tRNA(Asn). L-Asparaginyl-tRNA(Asn) + L-Glutamate + Orthophosphate + ADP <=> L-Aspartyl-tRNA(Asn) + L-Glutamine + ATP + H2O (R04212, EC 6.3.5.6). Catalysed by aspartyl-tRNA(Asn)/glutamyl-tRNA(Gln) amidotransferase subunit A: GLAREA_10742; aspartyl-tRNA(Asn)/glutamyl-tRNA(Gln) amidotransferase subunit B: GLAREA_05042.
- L-Cysteine => L-Cysteinyl-tRNA(Cys). ATP + L-Cysteine + tRNA(Cys) <=> AMP + Diphosphate + L-Cysteinyl-tRNA(Cys) (R03650, EC 6.1.1.16). Catalysed by cysteinyl-tRNA synthetase: GLAREA_06488.
- L-Glutamine => Glutaminyl-tRNA. ATP + L-Glutamine + tRNA(Gln) <=> AMP + Diphosphate + Glutaminyl-tRNA (R03652, EC 6.1.1.18). Catalysed by glutaminyl-tRNA synthetase: GLAREA_09617.
- Glutaminyl-tRNA => L-Glutamyl-tRNA(Gln). Glutaminyl-tRNA + L-Glutamate + Orthophosphate + ADP <=> L-Glutamyl-tRNA(Gln) + L-Glutamine + ATP + H2O (R03905, EC 6.3.5.7). Catalysed by aspartyl-tRNA(Asn)/glutamyl-tRNA(Gln) amidotransferase subunit A: GLAREA_10742; aspartyl-tRNA(Asn)/glutamyl-tRNA(Gln) amidotransferase subunit B: GLAREA_05042.
- Glycine => Glycyl-tRNA(Gly). ATP + Glycine + tRNA(Gly) <=> AMP + Diphosphate + Glycyl-tRNA(Gly) (R03654, EC 6.1.1.14). Catalysed by glycyl-tRNA synthetase: GLAREA_05538.
- L-Histidine => L-Histidyl-tRNA(His). ATP + L-Histidine + tRNA(His) <=> AMP + Diphosphate + L-Histidyl-tRNA(His) (R03655, EC 6.1.1.21). Catalysed by histidyl-tRNA synthetase: GLAREA_00808, GLAREA_05312.
- L-Isoleucine => L-Isoleucyl-tRNA(Ile). ATP + L-Isoleucine + tRNA(Ile) <=> AMP + Diphosphate + L-Isoleucyl-tRNA(Ile) (R03656, EC 6.1.1.5). Catalysed by isoleucyl-tRNA synthetase: GLAREA_01522, GLAREA_04468.
- L-Leucine => L-Leucyl-tRNA. ATP + L-Leucine + tRNA(Leu) <=> AMP + Diphosphate + L-Leucyl-tRNA (R03657, EC 6.1.1.4). Catalysed by leucyl-tRNA synthetase: GLAREA_01123, GLAREA_03550.
- L-Lysine => L-Lysyl-tRNA. ATP + L-Lysine + tRNA(Lys) <=> AMP + Diphosphate + L-Lysyl-tRNA (R03658, EC 6.1.1.6). Catalysed by lysyl-tRNA synthetase, class II: GLAREA_01179, GLAREA_07548.
- L-Methionine => L-Methionyl-tRNA. ATP + L-Methionine + tRNA(Met) <=> AMP + Diphosphate + L-Methionyl-tRNA (R03659, EC 6.1.1.10). Catalysed by methionyl-tRNA synthetase: GLAREA_00494, GLAREA_07445.
- L-Methionyl-tRNA + 10-Formyltetrahydrofolate <=> Tetrahydrofolate + N-Formylmethionyl-tRNA (R03940, EC 2.1.2.9). Catalysed by methionyl-tRNA formyltransferase: GLAREA_10179.
- L-Phenylalanine => L-Phenylalanyl-tRNA(Phe). ATP + L-Phenylalanine + tRNA(Phe) <=> AMP + Diphosphate + L-Phenylalanyl-tRNA(Phe) (R03660, EC 6.1.1.20). Catalysed by phenylalanyl-tRNA synthetase alpha chain: GLAREA_00381, GLAREA_03612; phenylalanyl-tRNA synthetase beta chain: GLAREA_07607.
- L-Proline => L-Prolyl-tRNA(Pro). ATP + L-Proline + tRNA(Pro) <=> AMP + Diphosphate + L-Prolyl-tRNA(Pro) (R03661, EC 6.1.1.15). Catalysed by prolyl-tRNA synthetase: GLAREA_02776, GLAREA_02842.
- L-Serine => L-Seryl-tRNA(Ser). ATP + L-Serine + tRNA(Ser) <=> AMP + Diphosphate + L-Seryl-tRNA(Ser) (R03662, EC 6.1.1.11). Catalysed by seryl-tRNA synthetase: GLAREA_07053, GLAREA_07728.
- L-Threonine => L-Threonyl-tRNA(Thr). ATP + L-Threonine + tRNA(Thr) <=> AMP + Diphosphate + L-Threonyl-tRNA(Thr) (R03663, EC 6.1.1.3). Catalysed by threonyl-tRNA synthetase: GLAREA_00524, GLAREA_12412.
- L-Tryptophan => L-Tryptophanyl-tRNA(Trp). ATP + L-Tryptophan + tRNA(Trp) <=> AMP + Diphosphate + L-Tryptophanyl-tRNA(Trp) (R03664, EC 6.1.1.2). Catalysed by tryptophanyl-tRNA synthetase: GLAREA_07076, GLAREA_09769.
- L-Valine => L-Valyl-tRNA(Val). ATP + L-Valine + tRNA(Val) <=> AMP + Diphosphate + L-Valyl-tRNA(Val) (R03665, EC 6.1.1.9). Catalysed by valyl-tRNA synthetase: GLAREA_04794.
- L-Aspartate => L-Aspartyl-tRNA(Asp). tRNA(Asp) + L-Aspartate + ATP <=> L-Aspartyl-tRNA(Asp) + Diphosphate + AMP (R05577, EC 6.1.1.12). Catalysed by aspartyl-tRNA synthetase: GLAREA_10996; aspartyl-tRNA synthetase: GLAREA_11796; ergosteryl-3beta-O-L-aspartate synthase: GLAREA_06461.
- L-Glutamate => L-Glutamyl-tRNA(Glu). tRNA(Glu) + L-Glutamate + ATP <=> L-Glutamyl-tRNA(Glu) + Diphosphate + AMP (R05578, EC 6.1.1.17). Catalysed by glutamyl-tRNA synthetase: GLAREA_00714, GLAREA_08876, GLAREA_12670.
- L-Serine => L-Seryl-tRNA(Sec). ATP + L-Serine + tRNA(Sec) <=> AMP + Diphosphate + L-Seryl-tRNA(Sec) (R08218, EC 6.1.1.11). Catalysed by seryl-tRNA synthetase: GLAREA_07053, GLAREA_07728.

The pathway described above: Aminoacyl-tRNA biosynthesis - Glarea lozoyensis
KEGG pathway glz00970
Class: Genetic Information Processing > Translation
